Organism: Spirosoma radiotolerans. Proteins placed by automatic annotation (unreviewed entries).

Member: UDP-3-O-(3-hydroxymyristoyl)glucosamine N-acyltransferase (EC 2.3.1.191). Genes: lpxD (SD10_03240, A0A0E3ZS00)
  a UDP-3-O-[(3R)-3-hydroxyacyl]-alpha-D-glucosamine + a (3R)-hydroxyacyl-[ACP] = a UDP-2-N,3-O-bis[(3R)-3-hydroxyacyl]-alpha-D-glucosamine + holo-[ACP] + H(+) [RHEA:53836]

Pathway: LPS lipid A biosynthesis (bacterial outer membrane biogenesis) in Spirosoma radiotolerans.
